One subsystem of EMBL GEMs Alicyclobacillus acidocaldarius subsp acidocaldarius DSM 446, a genome-scale metabolic model of Alicyclobacillus acidocaldarius subsp acidocaldarius DSM 446: 5 reactions and 6 genes.
The model file names no subsystems; reactions are grouped by the subsystem or pathway that their identifiers have in BiGG, VMH, KEGG or MetaCyc, so a group may be only a fragment of its pathway.

1. Alanine racemase, EC 5.1.1.1
   L-Alanine <-> D-Alanine  (cytosol)
   Genes: WP_012809790.1

2. L-alanine transaminase, EC 2.6.1.2
   2-Oxoglutarate + L-Alanine <-> L-Glutamate + Pyruvate  (cytosol)
   Genes: WP_012809656.1 or WP_012811900.1

3. Aspartate transaminase, EC 2.6.1.1
   2-Oxoglutarate + L-Aspartate <-> L-Glutamate + Oxaloacetate  (cytosol)
   Genes: WP_012809656.1 or WP_012812005.1

4. Asparagine synthase (glutamine-hydrolysing), EC 6.3.5.4
   L-Aspartate + ATP + L-Glutamine + H2O -> AMP + L-Asparagine + L-Glutamate + H+ + Diphosphate  (cytosol)
   Genes: WP_012809555.1

5. L-aspartate oxidase, EC 1.4.3.2
   L-Aspartate + H2O + O2 -> Hydrogen peroxide + Ammonium + Oxaloacetate  (cytosol)
   Genes: WP_012811724.1

Genes: WP_012809790.1, WP_012809656.1, WP_012811900.1, WP_012809555.1, WP_012811724.1, WP_012812005.1

Subsystem: Alanine and Aspartate Metabolism